L-threonine degradation via oxydo-reductase pathway in Streptomyces acidicola

Class: Amino-acid degradation. Proteins placed by automatic annotation (unreviewed entries).

Sub-pathway: glycine from L-threonine
Step 1 of 2: L-threonine 3-dehydrogenase (EC 1.1.1.103). Genes: tdh (FPZ41_05240, A0A5N8WP48)
  L-threonine + NAD(+) = (2S)-2-amino-3-oxobutanoate + NADH + H(+) [RHEA:13161]
Step 2 of 2: glycine C-acetyltransferase (EC 2.3.1.29). Genes: kbl (FPZ41_05235, A0A5N8WNB0)
  glycine + acetyl-CoA = (2S)-2-amino-3-oxobutanoate + CoA [RHEA:20736]
